Pathway: Cysteine and methionine metabolism - Methanothermobacter wolfeii
KEGG pathway mwo00270
Organism: Methanothermobacter wolfeii (Prokaryotes > Archaea > Methanobacteriota > Methanothermobacter)
The steps and any description are KEGG's general ones. This genome's genes are matched to them by orthology.
Class: Metabolism > Amino acid metabolism

Methionine biosynthesis, aspartate => homoserine => methionine (module M00017, partly present):
1. L-Aspartate => 4-Phospho-L-aspartate. ATP + L-Aspartate <=> ADP + 4-Phospho-L-aspartate (R00480, EC 2.7.2.4). Catalysed by aspartate kinase: lysC (MWSIV6_1179).
2. 4-Phospho-L-aspartate => L-Aspartate 4-semialdehyde. L-Aspartate 4-semialdehyde + Orthophosphate + NADP+ <=> 4-Phospho-L-aspartate + NADPH + H+ (R02291, EC 1.2.1.11). Catalysed by aspartate-semialdehyde dehydrogenase: asd_1 (MWSIV6_1176).
3. L-Aspartate 4-semialdehyde <=> L-Homoserine. L-Homoserine + NAD+ <=> L-Aspartate 4-semialdehyde + NADH + H+ (R01773, EC 1.1.1.3). Catalysed by homoserine dehydrogenase: hom1 (MWSIV6_0802), hom3 (MWSIV6_1624). Alternatively: L-Homoserine + NADP+ <=> L-Aspartate 4-semialdehyde + NADPH + H+ (R01775, EC 1.1.1.3). Catalysed by homoserine dehydrogenase: hom1, hom3.
4. L-Homoserine <=> O-Succinyl-L-homoserine. Succinyl-CoA + L-Homoserine <=> CoA + O-Succinyl-L-homoserine (R01777, EC 2.3.1.46). Catalysed by homoserine O-acetyltransferase/O-succinyltransferase: metX (MWSIV6_0353).
5. O-Succinyl-L-homoserine => L-Cystathionine. Reaction R03260. No gene is listed for this step.
6. From the product of step 3: L-Homoserine => O-Phospho-L-homoserine. Reaction R01771. No gene is listed for this step.
7. O-Phospho-L-homoserine => L-Cystathionine. Reaction R13363. No gene is listed for this step.
8. L-Cystathionine => L-Homocysteine. Reaction R01286. No gene is listed for this step.
9. L-Homocysteine => L-Methionine. 5-Methyltetrahydropteroyltri-L-glutamate + L-Homocysteine <=> Tetrahydropteroyltri-L-glutamate + L-Methionine (R04405, EC 2.1.1.14). Catalysed by 5-methyltetrahydropteroyltriglutamate--homocysteine methyltransferase: metE (MWSIV6_1149).

Further reactions:
* L-Methionine => S-Adenosyl-L-methionine. Orthophosphate + Diphosphate + S-Adenosyl-L-methionine <=> ATP + L-Methionine + H2O (R00177, EC 2.5.1.6). Catalysed by S-adenosylmethionine synthetase: mat (MWSIV6_1757).
* S-Methyl-5-thio-D-ribose 1-phosphate <=> S-Methyl-5-thio-D-ribulose 1-phosphate (R04420, EC 5.3.1.23). Catalysed by methylthioribose-1-phosphate isomerase: MWSIV6_0403.
* 5'-Methylthioadenosine => 5'-S-Methyl-5'-thioinosine. 5'-Methylthioadenosine + H2O <=> 5'-S-Methyl-5'-thioinosine + Ammonia (R09660, EC 3.5.4.31). Catalysed by 5-methylthioadenosine/S-adenosylhomocysteine deaminase: dadD (MWSIV6_0045).
* 5'-S-Methyl-5'-thioinosine => S-Methyl-5-thio-D-ribose 1-phosphate. 5'-S-Methyl-5'-thioinosine + Orthophosphate <=> Hypoxanthine + S-Methyl-5-thio-D-ribose 1-phosphate (R09668, EC 2.4.2.44). Catalysed by 5'-methylthioinosine phosphorylase: mtiP (MWSIV6_0140).
* L-Aspartate 4-semialdehyde => L-Homocysteine. Hydrogen sulfide + L-Aspartate 4-semialdehyde + 2 Reduced ferredoxin + 2 H+ <=> L-Homocysteine + H2O + 2 Oxidized ferredoxin (R12505, EC 2.8.1.16). Catalysed by L-aspartate semialdehyde sulfurtransferase: MWSIV6_1231; L-aspartate semialdehyde sulfurtransferase ferredoxin: vorD (MWSIV6_1230).
* L-Homocysteine => S-Inosyl-L-homocysteine. S-Inosyl-L-homocysteine + H2O <=> Inosine + L-Homocysteine (R12588, EC 3.13.1.9). Catalysed by S-inosyl-L-homocysteine hydrolase: sahH (MWSIV6_0182).
* S-Inosyl-L-homocysteine => S-Adenosyl-L-homocysteine. S-Adenosyl-L-homocysteine + H2O <=> S-Inosyl-L-homocysteine + Ammonia (R00193, EC 3.5.4.28). Catalysed by 5-methylthioadenosine/S-adenosylhomocysteine deaminase: dadD.
* L-Homoserine => O-Acetyl-L-homoserine. Acetyl-CoA + L-Homoserine <=> CoA + O-Acetyl-L-homoserine (R01776, EC 2.3.1.31). Catalysed by homoserine O-acetyltransferase/O-succinyltransferase: metX.
* 2-Oxobutanoate <=> (S)-2-Aminobutanoate. (S)-2-Aminobutanoate + 2-Oxoglutarate <=> 2-Oxobutanoate + L-Glutamate (R10991, EC 2.6.1.42). Catalysed by branched-chain amino acid aminotransferase: ilvE (MWSIV6_1807).
* 3-Sulfino-L-alanine => 3-Sulfinylpyruvate. 3-Sulfino-L-alanine + 2-Oxoglutarate <=> 3-Sulfinylpyruvate + L-Glutamate (R02619, EC 2.6.1.1). Catalysed by aspartate aminotransferase: MWSIV6_0426, aat2 (MWSIV6_0231).
* Mercaptopyruvate => Pyruvate. Mercaptopyruvate + Thioredoxin <=> Hydrogen sulfide + Pyruvate + Thioredoxin disulfide (R03105, EC 2.8.1.2). Catalysed by thiosulfate/3-mercaptopyruvate sulfurtransferase: MWSIV6_0996.
* L-Cysteine <=> Mercaptopyruvate. L-Cysteine + 2-Oxoglutarate <=> Mercaptopyruvate + Glutamate (R00896, EC 2.6.1.1). Catalysed by aspartate aminotransferase: MWSIV6_0426, aat2.
* L-Cysteate <=> 3-Sulfopyruvate. L-Cysteate + 2-Oxoglutarate <=> 3-Sulfopyruvate + L-Glutamate (R02433, EC 2.6.1.1). Catalysed by aspartate aminotransferase: MWSIV6_0426, aat2.
* 3-Phosphonooxypyruvate <=> 3-Phospho-D-glycerate. 3-Phospho-D-glycerate + NAD+ <=> 3-Phosphonooxypyruvate + NADH + H+ (R01513, EC 1.1.1.95). Catalysed by D-3-phosphoglycerate dehydrogenase / 2-oxoglutarate reductase: serA (MWSIV6_1359).
* (2R)-3-Sulfolactate <=> 3-Sulfopyruvate. (2R)-3-Sulfolactate + NAD+ <=> 3-Sulfopyruvate + NADH + H+ (R07136, EC 1.1.1.37). Catalysed by malate dehydrogenase: mdh (MWSIV6_0603).
